Dafachronic acid biosynthesis in Casuarius casuarius

Class: Steroid hormone biosynthesis. Proteins placed by automatic annotation (unreviewed entries).

Member: cholesterol 7-desaturase (EC 1.14.19.21). Genes: Daf36 (CASCAS_R07423, A0A7K8MZP3)
  cholesterol + NADPH + O2 + H(+) = 7-dehydrocholesterol + NADP(+) + 2 H2O [RHEA:45024]
  cholesterol + NADH + O2 + H(+) = 7-dehydrocholesterol + NAD(+) + 2 H2O [RHEA:51644]
